Carbohydrate-active enzymes of one genome, by CAZy family (locus or protein name [GenBank protein]).
Glycoside Hydrolases (GH) in 53 proteins; GlycosylTransferases (GT) in 47 proteins; Polysaccharide Lyases (PL) in 6 proteins; Carbohydrate Esterases (CE) in 2 proteins; Auxiliary Activitys (AA) in 1 proteins; Carbohydrate-Binding Modules (CBM) in 8 proteins

GH1
  B1R35_18040 (fragment) [AQX59803.1]
GH3
  B1R35_23915 [AQX60781.1]
  B1R35_13110 [AQX62280.1]
  B1R35_20655 [AQX60240.1]
  B1R35_21340 [AQX60354.1]
  B1R35_13860 [AQX59109.1]
GH5
  B1R35_02645 (fragment) [AQX57191.1]
  B1R35_02650 (fragment) [AQX57192.1]
GH8
  B1R35_25625 [AQX61084.1]
GH13
  B1R35_17205 [AQX59670.1]
  B1R35_17200 [AQX59669.1]
  B1R35_18900 [AQX59948.1]
  B1R35_18365 [AQX59859.1]
GH15
  B1R35_14580 [AQX59226.1]
  B1R35_18855 [AQX59940.1]
GH17+GT2
  B1R35_08150 (fragment) [AQX62209.1]
GH18+CBM12
  B1R35_02400 [AQX57150.1]
GH19
  B1R35_02735 [AQX57209.1]
GH23
  B1R35_07345 [AQX57986.1]
  B1R35_21445 [AQX60370.1]
  B1R35_07805 [AQX58068.1]
  B1R35_19825 [AQX60103.1]
  B1R35_15955 [AQX59462.1]
GH23+CBM50+CBM50+CBM50
  B1R35_20775 [AQX60261.1]
GH24
  B1R35_01625 [AQX57021.1]
GH25
  B1R35_31990 [AQX62616.1]
GH28
  B1R35_09465 [AQX58362.1]
GH32
  B1R35_26455 [AQX62475.1]
GH33
  B1R35_10940 [AQX58598.1]
GH39
  B1R35_30920 [AQX62002.1]
  B1R35_21505 [AQX60382.1]
GH68
  B1R35_31685 [AQX62568.1]
  B1R35_31330 [AQX62065.1]
GH73
  B1R35_11200 [AQX58647.1]
GH77
  B1R35_18895 [AQX59947.1]
GH102
  B1R35_25645 [AQX62467.1]
GH103
  B1R35_05410 [AQX57653.1]
  B1R35_05370 [AQX57645.1]
GH128
  B1R35_13875 [AQX59111.1]
GH186
  B1R35_30910 (MdoD) [AQX62000.1]
  B1R35_12090 [AQX58807.1]
  B1R35_28300 [AQX62493.1]
GHnc
  B1R35_26320 [AQX61199.1]
  B1R35_13240 [AQX59008.1]
  B1R35_09385 [AQX58349.1]
  B1R35_13245 [AQX59009.1]
  B1R35_08825 [AQX58252.1]
  B1R35_26520 [AQX61234.1]
  B1R35_21790 [AQX60428.1]
  B1R35_05375 [AQX57646.1]
GT2
  B1R35_05750 [AQX57713.1]
  B1R35_11220 [AQX58651.1]
  B1R35_27965 [AQX61484.1]
  B1R35_07100 [AQX57943.1]
  B1R35_12690 [AQX58918.1]
  B1R35_17905 [AQX59781.1]
  B1R35_12670 [AQX58914.1]
  B1R35_25230 [AQX61018.1]
  B1R35_06605 [AQX57852.1]
  B1R35_05745 [AQX57712.1]
  B1R35_19395 [AQX60030.1]
  B1R35_25635 [AQX61086.1]
  B1R35_28295 [AQX61546.1]
GT2+GT2
  B1R35_11045 [AQX58616.1]
  B1R35_11215 [AQX58650.1]
GT4
  B1R35_21500 [AQX60381.1]
  B1R35_12655 [AQX58911.1]
  B1R35_21515 [AQX60384.1]
  B1R35_12660 [AQX58912.1]
  B1R35_06245 [AQX57791.1]
  B1R35_25275 [AQX61027.1]
  B1R35_21510 [AQX60383.1]
  B1R35_12665 [AQX58913.1]
  B1R35_05785 [AQX57719.1]
  B1R35_27375 [AQX61384.1]
  B1R35_27325 [AQX61375.1]
GT4+GT4
  B1R35_25245 [AQX61021.1]
GT5
  B1R35_18885 [AQX59945.1]
GT9
  B1R35_27380 [AQX61385.1]
  B1R35_27385 [AQX61386.1]
GT19
  B1R35_08270 [AQX58154.1]
GT28
  B1R35_24525 [AQX60891.1]
GT30
  B1R35_27260 [AQX61362.1]
GT35
  B1R35_28315 [AQX61549.1]
GT51
  B1R35_29525 [AQX61761.1]
  B1R35_05225 [AQX57621.1]
  B1R35_25900 [AQX61128.1]
  B1R35_28150 [AQX61518.1]
GT73
  B1R35_17240 [AQX59676.1]
GT83
  B1R35_17920 [AQX59784.1]
GT104
  B1R35_10265 [AQX62237.1]
GT119
  B1R35_24530 [AQX60892.1]
  B1R35_05365 [AQX57644.1]
GT138
  B1R35_03845 [AQX57394.1]
GTnc
  B1R35_18930 [AQX59954.1]
  B1R35_16935 [AQX62336.1]
PL1
  B1R35_23875 [AQX60774.1]
  B1R35_22920 [AQX60613.1]
PL3
  B1R35_07320 [AQX57982.1]
PL5
  B1R35_06575 (AlgL) [AQX57846.1]
PL7
  B1R35_14055 [AQX59141.1]
  B1R35_27450 [AQX61398.1]
CE4
  B1R35_20500 [AQX60215.1]
CE11
  B1R35_24495 [AQX60885.1]
AA10
  B1R35_16595 [AQX59568.1]
CBM48+GH13
  B1R35_18890 [AQX59946.1]
  B1R35_18910 [AQX59950.1]
  B1R35_17210 [AQX59671.1]
CBM50
  B1R35_00305 [AQX56785.1]
  B1R35_08355 [AQX58170.1]
  B1R35_27110 [AQX61337.1]

This is Pseudomonas syringae pv. actinidiae CRAFRU 12.29.